RNA processing > organelle machinery > plastidial mRNA stabilisation
Beta vulgaris, MapMan bin assignment (PLAZA 5.0)

Identifier: 16.11.2
Parent bin: RNA processing > organelle machinery
Child terms with annotated genes: RNA processing > organelle machinery > plastidial mRNA stabilisation > ribonucleoprotein (CP29) (1); RNA processing > organelle machinery > plastidial mRNA stabilisation > ribonucleoprotein (CP31) (1); RNA processing > organelle machinery > plastidial mRNA stabilisation > ribonucleoprotein (CP33a) (1); RNA processing > organelle machinery > plastidial mRNA stabilisation > ribonucleoprotein (CP33b) (1)

RNA processing > organelle machinery > plastidial mRNA stabilisation > ribonucleoprotein (CP29) (1):
EL10Ac7g16603

RNA processing > organelle machinery > plastidial mRNA stabilisation > ribonucleoprotein (CP31) (1):
EL10Ac7g18026

RNA processing > organelle machinery > plastidial mRNA stabilisation > ribonucleoprotein (CP33a) (1):
EL10Ac5g11854

RNA processing > organelle machinery > plastidial mRNA stabilisation > ribonucleoprotein (CP33b) (1):
EL10Ac5g12093
